O-Antigen nucleotide sugar biosynthesis - Jonesia denitrificans
KEGG pathway jde00541
Organism: Jonesia denitrificans (Prokaryotes > Bacteria > Actinomycetota > Jonesia)
The steps and any description are KEGG's general ones. This genome's genes are matched to them by orthology.
Class: Metabolism > Glycan biosynthesis and metabolism

The O-antigen is a repetitive glycan polymer with a repeat unit of two to six sugar residues, and comprises the outermost and immunogenic domain of the lipopolysaccharide (map00540). Most of the sugar residues are derived from nucleotide sugars and the genes for their biosynthesis seem to be well conserved among Gram-negative bacterial species. They include UDP-sugars synthesized from Glc-1P via UDP-Glc or from GlcNAc-1P via UDP-GlcNAc, GDP-sugars synthesized from Fru-6P via GDP-Man, and dTDP-sugars and CDP-sugars synthesized from Glc-1P via dTDP-Glc and CDP-Glc, respectively. CMP-sugars are also synthesized from UDP-GlcNAc. The O-antigen nucleotide sugar biosynthesis genes often form gene clusters with glycosyltransferase genes and other processing genes such as for translocation and polymerization.

[Reactions]
- UDP-glucose => UDP-glucuronate. UDP-glucose + H2O + 2 NAD+ <=> UDP-glucuronate + 2 NADH + 2 H+ (R00286, EC 1.1.1.22). Catalysed by UDPglucose 6-dehydrogenase: Jden_0034.
- N-Acetyl-D-mannosamine 6-phosphate <=> N-Acetylneuraminate 9-phosphate. N-Acetylneuraminate 9-phosphate + Orthophosphate <=> N-Acetyl-D-mannosamine 6-phosphate + Phosphoenolpyruvate + H2O (R04435, EC 2.5.1.56). Catalysed by N-acetylneuraminate synthase: Jden_0843.
- dTDP-glucose => dTDP-4-oxo-6-deoxy-D-glucose. dTDP-glucose <=> dTDP-4-oxo-6-deoxy-D-glucose + H2O (R06513, EC 4.2.1.46). Catalysed by dTDP-glucose 4,6-dehydratase: Jden_1863.
- N-Acetyl-D-mannosamine => N-Acetylneuraminate. N-Acetylneuraminate + Orthophosphate <=> N-Acetyl-D-mannosamine + Phosphoenolpyruvate + H2O (R01804, EC 2.5.1.56). Catalysed by N-acetylneuraminate synthase: Jden_0843.
- D-Mannose 1-phosphate <=> GDP-mannose. GTP + D-Mannose 1-phosphate <=> Diphosphate + GDP-mannose (R00885, EC 2.7.7.13). Catalysed by mannose-1-phosphate guanylyltransferase: Jden_0822.
- D-Glucose 1-phosphate <=> UDP-glucose. UTP + D-Glucose 1-phosphate <=> Diphosphate + UDP-glucose (R00289, EC 2.7.7.9). Catalysed by UTP--glucose-1-phosphate uridylyltransferase: Jden_1273.
- N-Acetyl-alpha-D-glucosamine 1-phosphate => UDP-N-acetyl-alpha-D-glucosamine. UTP + N-Acetyl-alpha-D-glucosamine 1-phosphate <=> Diphosphate + UDP-N-acetyl-alpha-D-glucosamine (R00416, EC 2.7.7.23). Catalysed by bifunctional UDP-N-acetylglucosamine pyrophosphorylase / glucosamine-1-phosphate N-acetyltransferase: Jden_1943.

[Compounds on the reference map, across all species]
UDP-glucose; UDP-N-acetyl-alpha-D-glucosamine; UDP-alpha-D-galactose; D-Fructose 6-phosphate; GDP-mannose; D-Glucose 1-phosphate; CMP-N-acetylneuraminate; UDP-glucuronate; UDP-N-acetyl-D-galactosamine; N-Acetylneuraminate; D-Mannose 6-phosphate; GDP-L-fucose; CDP-glucose; UDP-D-galacturonate; D-Mannose 1-phosphate; N-Acetyl-D-mannosamine; dTDP-4-dehydro-beta-L-rhamnose; dTDP-glucose; UDP-N-acetyl-D-mannosamine; CDP-4-dehydro-6-deoxy-D-glucose; GDP-4-dehydro-6-deoxy-D-mannose; CDP-abequose; UDP-L-iduronate; GDP-6-deoxy-D-talose; GDP-6-deoxy-D-mannose; dTDP-6-deoxy-beta-L-talose; dTDP-L-rhamnose; CDP-3,6-dideoxy-D-glucose; CDP-3,6-dideoxy-D-mannose; UDP-alpha-D-galactofuranose; dTDP-4-amino-4,6-dideoxy-D-glucose; CDP-4-dehydro-3,6-dideoxy-D-glucose; dTDP-4-amino-4,6-dideoxy-D-galactose; N-Acetyl-alpha-D-glucosamine 1-phosphate; UDP-N-acetyl-2-amino-2-deoxy-D-glucuronate; UDP-2-acetamido-4-dehydro-2,6-dideoxyglucose; UDP-2-acetamido-4-amino-2,4,6-trideoxy-alpha-D-glucose; dTDP-4-acetamido-4,6-dideoxy-D-glucose; UDP-N-acetyl-D-mannosaminouronate; dTDP-D-fucose; dTDP-4-oxo-6-deoxy-D-glucose; dTDP-3-oxo-6-deoxy-D-glucose; dTDP-3-amino-3,6-dideoxy-D-glucose; UDP-N-acetyl-D-galactosaminuronic acid; CDP-4-dehydro-3,6-dideoxy-D-glucose epimer; CDP-ascarylose; UDP-2,3-diacetamido-2,3-dideoxy-alpha-D-glucuronate; UDP-2,3-diacetamido-2,3-dideoxy-alpha-D-mannuronate; UDP-2-acetamido-2,6-dideoxy-beta-L-arabino-hexos-4-ulose; dTDP-3-amino-3,6-dideoxy-alpha-D-galactopyranose; dTDP-3-dehydro-6-deoxy-alpha-D-galactopyranose; UDP-4-amino-4,6-dideoxy-N-acetyl-beta-L-altrosamine; UDP-2,4-bis(acetamido)-2,4,6-trideoxy-beta-L-altropyranose; 2,4-Bis(acetamido)-2,4,6-trideoxy-beta-L-altropyranose; Pseudaminic acid; CMP-pseudaminic acid; dTDP-3-acetamido-3,6-dideoxy-alpha-D-galactopyranose; UDP-2-acetamido-3-amino-2,3-dideoxy-alpha-D-glucuronate; UDP-2-acetamido-2-deoxy-alpha-D-ribo-hex-3-uluronate; dTDP-4-acetamido-4,6-dideoxy-alpha-D-galactose; GDP-4-dehydro-3,6-dideoxy-alpha-D-mannose; GDP-beta-L-colitose; GDP-4-amino-4,6-dideoxy-alpha-D-mannose; GDP-4-acetamido-4,6-dideoxy-alpha-D-mannose; dTDP-alpha-D-fucofuranose; UDP-2-acetamido-2,6-dideoxy-beta-L-talose; UDP-2-acetamido-2,6-dideoxy-beta-L-lyxo-4-hexulose; UDP-N-acetyl-beta-L-fucosamine; UDP-2-acetamido-2-deoxy-alpha-D-galacturonamide; UDP-2,3-dideoxy-2-acetamido-3-acetamidino-alpha-D-mannuronic acid; UDP-2-acetamido-4-(D-alanylamino)-2,4,6-trideoxy-alpha-D-glucopyranose; UDP-2-acetamido-4-(D-alanylamino)-2,4,6-trideoxy-alpha-D-mannopyranose; 2-Acetamido-4-(D-alanylamino)-2,4,6-trideoxy-D-mannopyranose; 5-N-Acetyl-7-N-(D-alanyl)-legionaminic acid; CMP-5-N-acetyl-7-N-(D-alanyl)-legionaminic acid; UDP-2,4-diacetamido-2,4,6-trideoxy-beta-L-idose; UDP-2,4-diacetamido-2,4,6-trideoxy-beta-L-gulose; 2,4-Diacetamido-2,4,6-trideoxy-beta-L-gulose; 5,7-Diacetamido-3,5,7,9-tetradeoxy-L-glycero-D-galacto-non-2-ulosonic acid; CMP-5,7-diacetamido-3,5,7,9-tetradeoxy-L-glycero-D-galacto-non-2-ulosonic acid; dTDP-3-acetamido-3,6-dideoxy-alpha-D-glucose; UDP-2-acetamido-2,6-dideoxy-beta-L-mannose; UDP-2-acetamido-2,6-dideoxy-beta-L-glucose; UDP-2-acetamido-2,6-dideoxy-alpha-D-galactose; UDP-2-acetamido-2,6-dideoxy-alpha-D-glucose; UDP-2,6-dideoxy-2-acetamidino-beta-L-galactose; UDP-4-amino-4,6-dideoxy-N-acetyl-beta-L-idosamine; GDP-N-formyl-alpha-D-perosamine; UDP-2-acetamido-4-amino-2,4,6-trideoxy-D-galactose; UDP-2-acetamido-2-deoxy-L-altruronic acid

[Related pathways]
- Amino sugar and nucleotide sugar metabolism
